MapMan bin: Cell cycle organisation > cytokinesis > phragmoplast disassembly > NACK-PQR signalling pathway
Species: Triticum turgidum
Database: MapMan bin assignment (PLAZA 5.0)
Identifier: 13.4.4.1
Parent bin: Cell cycle organisation > cytokinesis > phragmoplast disassembly
Child terms with annotated genes: Cell cycle organisation > cytokinesis > phragmoplast disassembly > NACK-PQR signalling pathway > microtubule-destabilizing kinesin (NACK) (4); Cell cycle organisation > cytokinesis > phragmoplast disassembly > NACK-PQR signalling pathway > MAPKK-kinase (NPK/ANP) (1); Cell cycle organisation > cytokinesis > phragmoplast disassembly > NACK-PQR signalling pathway > MAPK-kinase (NQK/ANQ) (5); Cell cycle organisation > cytokinesis > phragmoplast disassembly > NACK-PQR signalling pathway > MAP-kinase (NRK/MPK) (6)

Cell cycle organisation > cytokinesis > phragmoplast disassembly > NACK-PQR signalling pathway > microtubule-destabilizing kinesin (NACK) (4):
TRITD5Av1G205930, TRITD5Bv1G201980, TRITD6Av1G030110, TRITD6Bv1G043500

Cell cycle organisation > cytokinesis > phragmoplast disassembly > NACK-PQR signalling pathway > MAPKK-kinase (NPK/ANP) (1):
TRITD5Bv1G121250

Cell cycle organisation > cytokinesis > phragmoplast disassembly > NACK-PQR signalling pathway > MAPK-kinase (NQK/ANQ) (5):
TRITD4Av1G226460, TRITD4Bv1G180320, TRITD6Av1G222590, TRITD6Bv1G026730, TRITD7Av1G028090

Cell cycle organisation > cytokinesis > phragmoplast disassembly > NACK-PQR signalling pathway > MAP-kinase (NRK/MPK) (6):
TRITD1Av1G120860, TRITD1Bv1G113560, TRITD4Av1G049530, TRITD7Av1G032080, TRITD7Bv1G002620, TRITD7Bv1G113340
